One subsystem of EMBL GEMs Elioraea tepidiphila DSM 17972, a genome-scale metabolic model of Elioraea tepidiphila DSM 17972: 14 reactions and 15 genes.
The model file names no subsystems; reactions are grouped by the subsystem or pathway that their identifiers have in BiGG, VMH, KEGG or MetaCyc, so a group may be only a fragment of its pathway.

- S-Adenosyl-L-homocysteine + H2O <-> Adenosine + L-Homocysteine in the cytosol. Adenosylhomocysteinase (EC 3.3.1.1), encoded by WP_026299294.1.
- 5-Methyltetrahydrofolate + L-Homocysteine -> H+ + L-Methionine + 5,6,7,8-Tetrahydrofolate in the cytosol. Methionine synthase (EC 2.1.1.13), encoded by WP_019014751.1 or WP_019014832.1 or WP_019016015.1.
- ATP + H2O + L-Methionine -> S-Adenosyl-L-methionine + Phosphate + Diphosphate in the cytosol. Methionine adenosyltransferase (EC 2.5.1.6), encoded by WP_019014421.1.
- Hydrogen peroxide + L-Methionine -> H2O + L-Methionine Sulfoxide in the cytosol. Methionine oxidation (spontaneous), spontaneous (no gene).
- L-Methionine Sulfoxide + Reduced thioredoxin -> H2O + L-Methionine + Oxidized thioredoxin in the cytosol. L-methionine-S-oxide reductase (EC 1.8.4.14), encoded by WP_019014077.1.
- Hydrogen peroxide + L-Methionine -> H2O + L-methionine-R-sulfoxide in the cytosol. Methionine oxidation 2 (spontaneous), spontaneous (no gene).
- L-methionine-R-sulfoxide + Reduced thioredoxin -> H2O + L-Methionine + Oxidized thioredoxin in the cytosol. L-methionine-R-sulfoxide reductase (EC 1.8.4.14), encoded by WP_019014077.1 or WP_019016119.1 or (WP_019014707.1 and WP_019016119.1) or (WP_019015275.1 and WP_019016119.1).
- 5-Methyltetrahydrofolate + L-Homocysteine -> L-Methionine + 5,6,7,8-Tetrahydrofolate in the cytosol. METS (EC 2.1.1.13), encoded by WP_019014832.1.
- Acetyl-CoA + L-Homoserine <-> CoA + O Acetyl L homoserine in the cytosol. Homoserine O trans acetylase (EC 2.3.1.31), encoded by WP_019015948.1 or WP_019016205.1 or (WP_019013225.1 and WP_019013226.1).
- Hydrogen sulfide + O Acetyl L homoserine -> Acetate + H+ + L-Homocysteine in the cytosol. O acetylhomoserine  thiol  lyase (EC 2.5.1.49), encoded by WP_019013041.1 or WP_019016205.1.
- L-Homoserine + Succinyl-CoA -> CoA + O-Succinyl-L-homoserine in the cytosol. Homoserine O-succinyltransferase (EC 2.3.1.46), no gene assigned.
- L-Cysteine + O-Succinyl-L-homoserine -> L-Cystathionine + H+ + Succinate in the cytosol. O-succinylhomoserine lyase (L-cysteine) (EC 2.5.1.48), encoded by WP_019016205.1.
- L-Cystathionine + H2O -> L-Homocysteine + Ammonium + Pyruvate in the cytosol. Cystathionine b-lyase (EC 4.4.1.8), encoded by WP_019015491.1.
- Hydrogen sulfide + O-Succinyl-L-homoserine -> H+ + L-Homocysteine + Succinate in the cytosol. O-succinylhomoserine lyase (H2S) (EC 2.5.1.48), encoded by WP_019016205.1.

Genes: WP_026299294.1, WP_019013041.1, WP_019016205.1, WP_019015491.1, WP_019015948.1, WP_019013225.1, WP_019013226.1, WP_019014421.1, WP_019014751.1, WP_019014832.1, WP_019016015.1, WP_019014077.1, WP_019016119.1, WP_019014707.1, WP_019015275.1

Subsystem: Methionine Metabolism